GMP biosynthesis in Flavobacterium sediminis

Class: Purine metabolism. Proteins placed by automatic annotation (unreviewed entries).

Sub-pathway: GMP from XMP (L-Gln route)
Step 1 of 1: GMP synthase (glutamine-hydrolyzing) (EC 6.3.5.2). Genes: guaA (DI487_11340, A0A2U8QWG5)
  XMP + L-glutamine + ATP + H2O = GMP + L-glutamate + AMP + diphosphate + 2 H(+) [RHEA:11680]
